Organism: Rattus norvegicus (translated from human by orthology)

Regulation collected from pathway and interaction resources:
- Csnk2a1 (Casein kinase II subunit alpha) activates [this gene product] [PhosphoSite, SIGNOR; PMID 28827793, 30482149, 31661482]
- Mapk1 acts on [this gene product] [PhosphoSite; PMID 31537385]
- Mapk3 (Mitogen-activated protein kinase 3) acts on [this gene product] [PhosphoSite, Sparser; PMID 31537385]
- Signalling regulators without a cited paper, each acts on [this gene product]: Trim24 [PhosphoPoint]
- Binding partners, no direction known: Eef1a1 [HPRD, SPIKE; PMID 16169070]; Eef1a1l1 [HPRD, SPIKE; PMID 16169070]; Eef1a1l2 [HPRD, SPIKE; PMID 16169070]; Ptprc [BioGRID, HINT, HPRD, MPPI; PMID 7499298, 8537410, 9188717]

Target: Ptprcap
Identifier: F7FP40